Pentose phosphate pathway - Arthrobacter woluwensis
KEGG pathway aww00030
Organism: Arthrobacter woluwensis (Prokaryotes > Bacteria > Actinomycetota > Arthrobacter)
Projected from a reference pathway through KEGG orthologs, so not all of it need apply to this organism.
Only part of this genome's gene assignments is listed here.
Class: Metabolism > Carbohydrate metabolism

The pentose phosphate pathway is a process of glucose turnover that produces NADPH as reducing equivalents and pentoses as essential parts of nucleotides. There are two different phases in the pathway. One is irreversible oxidative phase in which glucose-6P is converted to ribulose-5P by oxidative decarboxylation, and NADPH is generated. The other is reversible non-oxidative phase in which phosphorylated sugars are interconverted to generate xylulose-5P, ribulose-5P, and ribose-5P. Phosphoribosyl pyrophosphate (PRPP) formed from ribose-5P is an activated compound used in the biosynthesis of histidine and purine/pyrimidine nucleotides. This pathway map also shows the Entner-Doudoroff pathway where 6-P-gluconate is dehydrated and then cleaved into pyruvate and glyceraldehyde-3P.

Pentose phosphate pathway, oxidative phase, glucose-6P => ribulose-5P (module M00006, partly present):
1) beta-D-Glucose 6-phosphate => D-Glucono-1,5-lactone 6-phosphate. Reaction R02736 or R10907.
2) D-Glucono-1,5-lactone 6-phosphate => 6-Phospho-D-gluconate. D-Glucono-1,5-lactone 6-phosphate + H2O <=> 6-Phospho-D-gluconate (R02035, EC 3.1.1.31). Catalysed by 6-phosphogluconolactonase: pgl (G8758_04425).
3) 6-Phospho-D-gluconate => D-Ribulose 5-phosphate. 6-Phospho-D-gluconate + NADP+ <=> D-Ribulose 5-phosphate + CO2 + NADPH + H+ (R01528, EC 1.1.1.44). Catalysed by 6-phosphogluconate dehydrogenase: gndA (G8758_07125), gnd (G8758_13735). Alternatively: 6-Phospho-D-gluconate + NAD+ <=> D-Ribulose 5-phosphate + CO2 + NADH + H+ (R10221, EC 1.1.1.343). Catalysed by 6-phosphogluconate dehydrogenase: gndA, gnd.

Further reactions:
- D-Ribulose 5-phosphate <=> D-Xylulose 5-phosphate (R01529, EC 5.1.3.1). Catalysed by ribulose-phosphate 3-epimerase: rpe (G8758_05605).
- Sedoheptulose 7-phosphate + D-Glyceraldehyde 3-phosphate <=> D-Erythrose 4-phosphate + D-Fructose 6-phosphate (R08575, EC 2.2.1.2). Catalysed by transaldolase: tal (G8758_04445).
- D-Fructose 6-phosphate => D-Fructose 1,6-bisphosphate. ATP + D-Fructose 6-phosphate <=> ADP + D-Fructose 1,6-bisphosphate (R00756, EC 2.7.1.11). Catalysed by ATP-dependent phosphofructokinase / diphosphate-dependent phosphofructokinase: G8758_10180.
- D-Fructose 6-phosphate <=> D-Fructose 1,6-bisphosphate. Diphosphate + D-Fructose 6-phosphate <=> Orthophosphate + D-Fructose 1,6-bisphosphate (R00764, EC 2.7.1.90). Catalysed by ATP-dependent phosphofructokinase / diphosphate-dependent phosphofructokinase: G8758_10180.
- D-Fructose 1,6-bisphosphate => D-Fructose 6-phosphate. D-Fructose 1,6-bisphosphate + H2O <=> D-Fructose 6-phosphate + Orthophosphate (R00762, EC 3.1.3.11). Catalysed by fructose-1,6-bisphosphatase II: glpX (G8758_01325).
- 2-Deoxy-D-ribose 5-phosphate <=> D-Glyceraldehyde 3-phosphate. 2-Deoxy-D-ribose 5-phosphate <=> D-Glyceraldehyde 3-phosphate + Acetaldehyde (R01066, EC 4.1.2.4). Catalysed by deoxyribose-phosphate aldolase: deoC (G8758_01730).

Modules complete in this genome:
- Pentose phosphate pathway, non-oxidative phase, fructose-6P => ribose-5P (M00007)
